Organism: Chryseobacterium bernardetii. Proteins placed by automatic annotation (unreviewed entries).

Sub-pathway: pyridoxine 5'-phosphate from D-erythrose 4-phosphate
Step 3 of 5: phosphoserine transaminase (EC 2.6.1.52). Genes: serC (EG339_16455, A0A3G6TDW4)
  O-phospho-L-serine + 2-oxoglutarate = 3-phosphooxypyruvate + L-glutamate [RHEA:14329]
  4-(phosphooxy)-L-threonine + 2-oxoglutarate = (R)-3-hydroxy-2-oxo-4-phosphooxybutanoate + L-glutamate [RHEA:16573]
Step 5 of 5: pyridoxine 5'-phosphate synthase (EC 2.6.99.2). Genes: pdxJ (EG339_22865, A0A3G6TD93)
  3-amino-2-oxopropyl phosphate + 1-deoxy-D-xylulose 5-phosphate = pyridoxine 5'-phosphate + phosphate + 2 H2O + H(+) [RHEA:15265]

Pathway: pyridoxine 5'-phosphate biosynthesis (cofactor biosynthesis) in Chryseobacterium bernardetii.
